EMBL GEMs Clostridium taeniosporum 1 k: Methionine Metabolism
Organism: Clostridium taeniosporum 1 k
11 reactions and 8 genes.
The model file names no subsystems; reactions are grouped by the subsystem or pathway that their identifiers have in BiGG, VMH, KEGG or MetaCyc, so a group may be only a fragment of its pathway.

1. S-adenosylhomocysteine nucleosidase, EC 3.2.2.9
   S-Adenosyl-L-homocysteine + H2O -> Adenine + S-Ribosyl-L-homocysteine  (cytosol)
   Genes: WP_069680849.1

2. S-ribosylhomocysteine cleavage enzyme, EC 4.4.1.21
   S-Ribosyl-L-homocysteine -> 4,5-dihydroxy-2,3-pentanedione + L-Homocysteine  (cytosol)
   Genes: WP_069680772.1

3. 4,5-dihydroxy-2,3-pentanedione cyclization (spontaneous)
   4,5-dihydroxy-2,3-pentanedione -> H2O + 4-hydroxy-5-methyl-3(2H)-furanone  (cytosol)
   Genes: none (spontaneous)

4. Cystathionine beta synthase, EC 4.2.1.22
   L-Homocysteine + L-Serine -> L-Cystathionine + H2O  (cytosol)
   Genes: WP_069680771.1

5. Cystathionine g lyase, EC 4.4.1.1
   L-Cystathionine + H2O -> 2-Oxobutanoate + L-Cysteine + Ammonium  (cytosol)
   Genes: WP_069680773.1

6. Methionine synthase, EC 2.1.1.13
   5-Methyltetrahydrofolate + L-Homocysteine -> H+ + L-Methionine + 5,6,7,8-Tetrahydrofolate  (cytosol)
   Genes: WP_069680333.1 or WP_069681075.1

7. Methionine adenosyltransferase, EC 2.5.1.6
   ATP + H2O + L-Methionine -> S-Adenosyl-L-methionine + Phosphate + Diphosphate  (cytosol)
   Genes: WP_069678778.1

8. Homoserine O trans acetylase, EC 2.3.1.31
   Acetyl-CoA + L-Homoserine <-> CoA + O Acetyl L homoserine  (cytosol)
   Genes: WP_069680389.1

9. O acetylhomoserine  thiol  lyase, EC 2.5.1.49
   Hydrogen sulfide + O Acetyl L homoserine -> Acetate + H+ + L-Homocysteine  (cytosol)

10. Homoserine O-succinyltransferase, EC 2.3.1.46
   L-Homoserine + Succinyl-CoA -> CoA + O-Succinyl-L-homoserine  (cytosol)
   Genes: WP_069680389.1

11. O succinylhomoserine lyase  H2S, EC 2.5.1.-, 2.5.1.48
   Hydrogen sulfide + O-Succinyl-L-homoserine -> L-Homocysteine + Succinate  (cytosol)

Genes: WP_069680849.1, WP_069680773.1, WP_069680771.1, WP_069680389.1, WP_069678778.1, WP_069680333.1, WP_069681075.1, WP_069680772.1